# Lysine degradation - Geobacillus genomosp. 3
KEGG pathway gjf00310
Organism: Geobacillus genomosp. 3 (Prokaryotes > Bacteria > Bacilli > Geobacillus)
Projected from a reference pathway through KEGG orthologs, so not all of it need apply to this organism.
Class: Metabolism > Amino acid metabolism

[Reactions]
- Crotonoyl-CoA => (S)-3-Hydroxybutanoyl-CoA. (S)-3-Hydroxybutanoyl-CoA <=> Crotonoyl-CoA + H2O (R03026, EC 4.2.1.17). Catalysed by enoyl-CoA hydratase: M493_10445.
- Acetoacetyl-CoA => Acetyl-CoA. 2 Acetyl-CoA <=> CoA + Acetoacetyl-CoA (R00238, EC 2.3.1.9). Catalysed by acetyl-CoA C-acetyltransferase: M493_08560, M493_17765.
- [Dihydrolipoyllysine-residue succinyltransferase] S-glutaryldihydrolipoyllysine => Glutaryl-CoA. Glutaryl-CoA + Enzyme N6-(dihydrolipoyl)lysine <=> CoA + [Dihydrolipoyllysine-residue succinyltransferase] S-glutaryldihydrolipoyllysine (R02571, EC 2.3.1.61). Catalysed by 2-oxoglutarate dehydrogenase E2 component (dihydrolipoamide succinyltransferase): M493_05190.
- Enzyme N6-(dihydrolipoyl)lysine => Enzyme N6-(lipoyl)lysine. Enzyme N6-(dihydrolipoyl)lysine + NAD+ <=> Enzyme N6-(lipoyl)lysine + NADH + H+ (R07618, EC 1.8.1.4). Catalysed by dihydrolipoyl dehydrogenase: M493_05385, M493_12335.
- D-Lysine <=> 6-Amino-2-oxohexanoate. D-Lysine + 2-Oxo acid <=> 6-Amino-2-oxohexanoate + D-Amino acid (R02851, EC 2.6.1.21). Catalysed by D-alanine transaminase: M493_03505.
- 4-Trimethylammoniobutanal => 4-Trimethylammoniobutanoate. 4-Trimethylammoniobutanal + NAD+ + H2O <=> 4-Trimethylammoniobutanoate + NADH + H+ (R03283, EC 1.2.1.3). Catalysed by aldehyde dehydrogenase (NAD+): M493_09120, M493_10435.
